Organism: Phyllostachys edulis

Inferred computationally, by protein orthology, from the curated rice pathway; names of forms and residue numbers follow that pathway's proteins.

Steps, following the curated links (steps without a link are placed after those that make their inputs):

Step 1: Conversion of InsP3 into InsP4
I(3,4,6)P3 + ATP → I(3,4,5,6)P4 + ADP
Location: cytosol
Enzyme or catalyst: ITPK, inositol-1,3,4-trisphosphate 5-kinase activity (EC 2.7.1.159)
Where:
  I(3,4,6)P3 = 1D-myo-inositol 3,4,6-trisphosphate
  I(3,4,5,6)P4 = 1D-myo-inositol 3,4,5,6-tetrakisphosphate(8-)
  ITPK = any of Homologues of ITPK1, PH01004295G0070, Homologues of ITPK6
  Homologues of ITPK1 = any of PH01000193G1250, PH01000434G0460, PH01001875G0180
  Homologues of ITPK6 = any of PH01000191G1450, PH01000131G0360
Followed by: step 2

Step 2: Conversion of InsP4 into InsP5
I(3,4,5,6)P4 + ATP → I(1,3,4,5,6)P5 + ADP
Location: cytosol
Enzyme or catalyst: ITPK, inositol-3,4,5,6-tetrakisphosphate 1-kinase activity (EC 2.7.1.134)
Where:
  I(1,3,4,5,6)P5 = myo-inositol 1,3,4,5,6-pentakisphosphate(10-)
Followed by: step 3

Step 3: Conversion of InsP5 to phytate
I(1,3,4,5,6)P5 + ATP → IP6 + ADP
Location: cytosol
Enzyme or catalyst: Homologues of IPK2, inositol-1,2,3,4,6-pentakisphosphate 5-kinase activity (EC 2.7.1.140)
Where:
  IP6 = myo-inositol hexakisphosphate(12-)
  Homologues of IPK2 = any of PH01003335G0010, PH01003954G0150

Step 4: Conversion of Glu-6P into Inositol-3P
Glc6P → I3P
Location: cytosol
Enzyme or catalyst: PH01001498G0080, inositol-3-phosphate synthase activity (EC 5.5.1.4)
Where:
  Glc6P = D-glucopyranose 6-phosphate
  I3P = 1D-myo-inositol 3-phosphate
Followed by: step 5

Step 5: Conversion of Inositol-3P into InsP2
I3P + ATP → I(3,4)P2 + ADP
Location: cytosol
Enzyme or catalyst: Homologues of 2-PGK, obsolete 2-phosphoglycerate kinase activity (EC 2.7.2)
Where:
  I(3,4)P2 = 1D-myo-inositol 3,4-bisphosphate
  Homologues of 2-PGK = any of PH01001544G0300, PH01001938G0260

Step 6: Conversion of Inositol-3P into Myo-Inositol
I3P + H2O → Ins + Pi
Location: cytosol
Enzyme or catalyst: PH01000184G1040, inositol monophosphate 1-phosphatase activity (EC 3.1.3.25)
Where:
  Ins = myo-inositol

Participating genes (12): PH01000131G0360, PH01000184G1040, PH01000191G1450, PH01000193G1250, PH01000434G0460, PH01001498G0080, PH01001544G0300, PH01001875G0180, PH01001938G0260, PH01003335G0010, PH01003954G0150, PH01004295G0070

These steps make up the pathway: Phytic acid biosynthesis (lipid-independent)
Plant Reactome R-PED-1119434; GO: obsolete myo-inositol hexakisphosphate biosynthetic process, lipid-independent (GO:0033548)

Parent pathway: Phytic acid biosynthesis